Malonyl-CoA biosynthesis in Chara braunii

Class: Lipid metabolism. Proteins placed by automatic annotation (unreviewed entries).

Sub-pathway: malonyl-CoA from acetyl-CoA
Step 1 of 1: biotin carboxylase (EC 6.3.4.14). Genes: CBR_g38682 (A0A388LPY3)
  N(6)-biotinyl-L-lysyl-[protein] + hydrogencarbonate + ATP = N(6)-carboxybiotinyl-L-lysyl-[protein] + ADP + phosphate + H(+) [RHEA:13501]
Step 1 of 1: biotin carboxylase (EC 6.3.4.14); acetyl-CoA carboxylase (EC 6.4.1.2). Genes: CBR_g21136 (A0A388L0P5)
  N(6)-biotinyl-L-lysyl-[protein] + hydrogencarbonate + ATP = N(6)-carboxybiotinyl-L-lysyl-[protein] + ADP + phosphate + H(+) [RHEA:13501]
  hydrogencarbonate + acetyl-CoA + ATP = malonyl-CoA + ADP + phosphate + H(+) [RHEA:11308]
Step 1 of 1: acetyl-CoA carboxytransferase (EC 2.1.3.15). Genes: CBR_g30342 (A0A388JX62)
  N(6)-carboxybiotinyl-L-lysyl-[protein] + acetyl-CoA = N(6)-biotinyl-L-lysyl-[protein] + malonyl-CoA [RHEA:54728]
